L-arginine degradation via ADI pathway in Lentilactobacillus farraginis DSM 18382 = JCM 14108

Class: Amino-acid degradation. Proteins placed by automatic annotation (unreviewed entries).

Sub-pathway: carbamoyl phosphate from L-arginine
Step 1 of 2: arginine deiminase (EC 3.5.3.6). Genes: arcA (FD41_GL000815, A0A0R1VP63)
  L-arginine + H2O = L-citrulline + NH4(+) [RHEA:19597]
